2127028.3 (emmamglass/ProbioticsAndWomensHealth): Fluorobenzoate degradation
Organism: Candidatus Ornithobacterium hominis
3 reactions and 2 genes.
The model file names no subsystems; reactions are grouped by the subsystem or pathway that their identifiers have in BiGG, VMH, KEGG or MetaCyc, so a group may be only a fragment of its pathway.
Identifiers like baco:OXB_2692 are KEGG genes, often of other species, which seem to stand in for this genome's matching genes.

reaction | equation | compartment | EC | gene rule | PMID
rxn07904_c: 4-fluoromuconolactone lyase (decyclizing) | 4-Fluoromuconolactone → 3-Fluoro-cis,cis-muconate + H+ | cytosol | 5.5.1.1 | baco:OXB_2692 | -
rxn07908_c: 5-fluoromuconolactone lactonohydrolase | 5-Fluoromuconolactone + H2O ⇌ F- + 2 H+ + Maleylacetate | cytosol | 3.1.1.45 | thc:TCCBUS3UF1_17280 | -
rxn07909_c: 4-fluoromuconolactone lactonohydrolase | H2O + 4-Fluoromuconolactone ⇌ 2 H+ + F- + Maleylacetate | cytosol | 3.1.1.45 | thc:TCCBUS3UF1_17280 | -

Genes: baco:OXB_2692, thc:TCCBUS3UF1_17280